ACBD3: predicted functional interactions
Reactome functional interaction network. Organism: Homo sapiens.

- ACBD3 has a predicted functional interaction (classifier score) with PI4KB (0.91), PTPN11 (0.88).